Organism: Candidatus Planktophila sulfonica. Proteins placed by automatic annotation (unreviewed entries).

Sub-pathway: sn-glycerol 3-phosphate from glycerol
Step 1 of 1: glycerol kinase (EC 2.7.1.30). Genes: glpK (A1sIA56_01750, A0A249KFS4)
  glycerol + ATP = sn-glycerol 3-phosphate + ADP + H(+) [RHEA:21644]

Pathway: glycerol degradation via glycerol kinase pathway (polyol metabolism) in Candidatus Planktophila sulfonica.
